Organism: Populus trichocarpa
Source: MapMan bin assignment (PLAZA 5.0)

Thioredoxin reductase activities (6):
- LOC7497763 (ferredoxin-thioredoxin reductase, variable chain)
- LOC7496127 (NADPH-dependent thioredoxin reductase 3)
- LOC7468473 (ferredoxin-thioredoxin reductase, variable chain, chloroplastic)
- LOC7489053 (thioredoxin reductase 1, mitochondrial)
- LOC18096010 (thioredoxin reductase 2)
- LOC7496819 (ferredoxin-thioredoxin reductase catalytic chain, chloroplastic)

Peroxiredoxin activities (9):
LOC112325676 LOC18104326 LOC7455648 LOC7466003 LOC7469956 LOC7476296 LOC7487207 LOC7490532 LOC7498229

Thioredoxin activities (39):
LOC7469227, LOC7494320, LOC7482605, Potri.010G059800, LOC7474835, LOC7485616, LOC112328434, LOC18096085, LOC18108349, LOC7485621, LOC7497582, LOC7459228, LOC18100795, LOC18094635, LOC7482444, LOC7477024, LOC18102439, LOC18095889, LOC7489687, LOC7486715, Potri.002G016401, LOC7471930, LOC18102440, LOC7493932, LOC18107691,
LOC7473251, LOC7477022, LOC7467809, LOC7488034, LOC18102442, LOC7477025, Potri.008G175600, LOC7497620, LOC7477023, LOC7463446, LOC7457175, LOC7453586, LOC7495515, LOC7486994

Methionine sulfoxide reductase activities (9):
LOC18103860, LOC18105852, LOC18109890, LOC7454233, LOC7462308, LOC7469676, LOC7470782, LOC7484440, LOC7495540

MapMan bin: Redox homeostasis > thiol-based redox regulation
Identifier: 10.4
Parent bin: Redox homeostasis
Child terms with annotated genes: Redox homeostasis > thiol-based redox regulation > thioredoxin reductase activities (6); Redox homeostasis > thiol-based redox regulation > peroxiredoxin activities (9); Redox homeostasis > thiol-based redox regulation > thioredoxin activities (39); Redox homeostasis > thiol-based redox regulation > methionine sulfoxide reductase activities (9)
